Pathway: Nucleotide excision repair - Protaetiibacter larvae
KEGG pathway lyk03420
Organism: Protaetiibacter larvae (Prokaryotes > Bacteria > Actinomycetota > Protaetiibacter)
The steps and any description are KEGG's general ones. This genome's genes are matched to them by orthology.
Class: Genetic Information Processing > Replication and repair

Genes
mfd (FLP23_05660): transcription-repair coupling factor [K03723; EC 5.6.2.4]
uvrA (FLP23_08740): excinuclease ABC subunit UvrA [K03701]
uvrB (FLP23_08750): excinuclease ABC subunit UvrB [K03702]
uvrC (FLP23_08735): excinuclease ABC subunit UvrC [K03703]
FLP23_04320: AAA family ATPase [K03657; EC 5.6.2.4]
FLP23_06300: ATP-dependent helicase [K03657; EC 5.6.2.4]
FLP23_06275: ATP-dependent helicase [K03657; EC 5.6.2.4]
FLP23_07895: ATP-dependent helicase [K03657; EC 5.6.2.4]
polA (FLP23_08785): DNA polymerase I [K02335; EC 2.7.7.7]
ligA (FLP23_11235): NAD-dependent DNA ligase LigA [K01972; EC 6.5.1.2]
FLP23_04785: DEAD/DEAH box helicase [K10843; EC 5.6.2.4]
